Proline biosynthesis in Salinispora tropica CNB-440

Genome GCF_000016425.1 (Actinomycetota); 4 of 4 orthologous groups present.

- ProB, Glutamate 5-kinase (COG0263; EC 2.7.2.11): STROP_RS01945 (WP_011904305.1, 385 aa)
- ProA, Gamma-glutamyl phosphate reductase (COG0014; EC 1.2.1.41): STROP_RS01940 (WP_011904304.1, 413 aa), STROP_RS03420 (WP_230582406.1, 423 aa)
- ProC, Pyrroline-5-carboxylate reductase (COG0345; EC 1.5.1.2): STROP_RS16360 (WP_012014477.1, 272 aa)
- OCDMu, Ornithine cyclodeaminase (COG2423; EC 4.3.1.12): STROP_RS02325 (WP_011904379.1, 321 aa), STROP_RS03805 (WP_187151578.1, 306 aa), STROP_RS05265 (WP_011904949.1, 329 aa), STROP_RS07010 (WP_026275844.1, 306 aa)
